Ribosome 50S subunit in Aquitalea magnusonii H3

Genome GCF_002217795.2 (Betaproteobacteria); 33 of 33 orthologous groups present.

- RplA, Ribosomal protein L1 (COG0081): DLM_RS21985 (WP_089083746.1, 231 aa)
- RplB, Ribosomal protein L2 (COG0090): DLM_RS22055 (WP_045846868.1, 277 aa)
- RplC, Ribosomal protein L3 (COG0087): DLM_RS22040 (WP_089083686.1, 214 aa)
- RplD, Ribosomal protein L4 (COG0088): DLM_RS22045 (WP_089083687.1, 206 aa)
- RplE, Ribosomal protein L5 (COG0094): DLM_RS22100 (WP_045846874.1, 179 aa)
- RplF, Ribosomal protein L6P/L9E (COG0097): DLM_RS22115 (WP_045846877.1, 177 aa)
- RplI, Ribosomal protein L9 (COG0359): DLM_RS15705 (WP_089085558.1, 149 aa)
- RplJ, Ribosomal protein L10 (COG0244): DLM_RS21995 (WP_045848778.1, 164 aa)
- RplK, Ribosomal protein L11 (COG0080): DLM_RS21980 (WP_059287632.1, 143 aa)
- RplL, Ribosomal protein L7/L12 (COG0222): DLM_RS22000 (WP_045848779.1, 123 aa)
- RplM, Ribosomal protein L13 (COG0102): DLM_RS16755 (WP_045846621.1, 144 aa)
- RplN, Ribosomal protein L14 (COG0093): DLM_RS22090 (WP_043579386.1, 122 aa)
- RplO, Ribosomal protein L15 (COG0200): DLM_RS22135 (WP_045846881.1, 143 aa)
- RplP, Ribosomal protein L16/L10AE (COG0197): DLM_RS22075 (WP_045846871.1, 138 aa)
- RplQ, Ribosomal protein L17 (COG0203): DLM_RS22170 (WP_045846886.1, 131 aa)
- RplR, Ribosomal protein L18 (COG0256): DLM_RS22120 (WP_045846878.1, 117 aa)
- RplS, Ribosomal protein L19 (COG0335): DLM_RS16630 (WP_045846598.1, 122 aa)
- RplT, Ribosomal protein L20 (COG0292): DLM_RS12105 (WP_059285958.1, 118 aa)
- RplU, Ribosomal protein L21 (COG0261): DLM_RS17620 (WP_045847786.1, 103 aa)
- RplV, Ribosomal protein L22 (COG0091): DLM_RS22065 (WP_045846869.1, 109 aa)
- RplW, Ribosomal protein L23 (COG0089): DLM_RS22050 (WP_045846867.1, 102 aa)
- RplX, Ribosomal protein L24 (COG0198): DLM_RS22095 (WP_045846873.1, 104 aa)
- RplY, Ribosomal protein L25 (general stress protein Ctc) (COG1825): DLM_RS17165 (WP_089085127.1, 186 aa)
- RpmA, Ribosomal protein L27 (COG0211): DLM_RS17615 (WP_045847787.1, 91 aa)
- RpmB, Ribosomal protein L28 (COG0227): DLM_RS14675 (WP_011137003.1, 77 aa)
- RpmC, Ribosomal protein L29 (COG0255): DLM_RS22080 (WP_011137725.1, 62 aa)
- RpmD, Ribosomal protein L30/L7E (COG1841): DLM_RS22130 (WP_045846880.1, 61 aa)
- RpmE, Ribosomal protein L31 (COG0254): DLM_RS03420 (WP_089082759.1, 71 aa)
- RpmF, Ribosomal protein L32 (COG0333): DLM_RS14460 (WP_045846169.1, 59 aa)
- RpmG, Ribosomal protein L33 (COG0267): DLM_RS14670 (WP_178972537.1, 55 aa)
- RpmH, Ribosomal protein L34 (COG0230): DLM_RS20580 (WP_011137953.1, 44 aa)
- RpmI, Ribosomal protein L35 (COG0291): DLM_RS12110 (WP_089086131.1, 65 aa)
- RpmJ, Ribosomal protein L36 (COG0257): DLM_RS22145 (WP_011137711.1, 37 aa)
